Reactions with no subsystem in Pedobacter steynii DX4
Subsystem of EMBL GEMs Pedobacter steynii DX4, a genome-scale metabolic model of Pedobacter steynii DX4. It holds 17 reactions and 13 genes.

1. Alcohol dehydrogenase (propanol), EC 1.1.1.202
   NAD+ + 1-Propanol <=> H+ + NADH + Propanal  (cytosol)
   Genes: WP_069377711.1

2. Arsenate reductase (thioredoxin), EC 1.20.4.4
   Arsenate + Reduced thioredoxin => Arsenite + H2O + Oxidized thioredoxin  (cytosol)
   Genes: WP_069380594.1

3. CYSS2, EC 2.5.1.47
   O-Acetyl-L-serine + Thiosulfate => Acetate + S-Sulfo-L-cysteine  (cytosol)
   Genes: WP_069377414.1

4. Cystathionine b synthase
   L-Homocysteine + L-Serine => H2O + L Cystathionine  (cytosol)

5. Cystathionine g lyase
   H2O + L Cystathionine => 2-Oxobutanoate + L-Cysteine + Ammonium  (cytosol)
   Genes: WP_069380518.1

6. Biomass reaction
   0.000215957 10-Formyltetrahydrofolate + 0.497466 L-Alanine + 0.000215957 S-Adenosyl-L-methionine + 0.286451 L-Arginine + 0.233442 L-Asparagine + 0.233442 L-Aspartate + 52.4155 ATP + 0.00504062 Calcium + 0.00504062 Chloride + 0.000557809 CoA + 9.68419e-05 Co2+ + 0.129292 CTP + 0.000686609 Cu2+ + 0.0886878 L-Cysteine + 0.0253397 DATP + 0.0261638 DCTP + 0.0261638 DGTP + 0.0253397 DTTP + 0.000215957 FAD + 0.00650293 Fe2+ + 0.00756142 Fe3+ + 0.254849 L-Glutamine + 0.254849 L-Glutamate + 0.59329 Glycine + 0.208303 GTP + 47.0666 H2O + 0.0917461 L-Histidine + 0.281354 L-Isoleucine + 0.189029 Potassium + 0.436303 L-Leucine + 0.332324 L-Lysine + 0.148832 L-Methionine + 0.00840103 Magnesium + 0.000215957 5,10-Methylenetetrahydrofolate + 0.000669178 Mn2+ + 9.68419e-05 Menaquinol 8 + 0.00177318 NAD+ + 0.000432883 NADP+ + 0.179414 L-Phenylalanine + 0.214074 L-Proline + 0.000215957 Pyridoxal 5'-phosphate + 0.000215957 Riboflavin + 0.208977 L-Serine + 0.004201 Sulfate + 0.000215957 5,6,7,8-Tetrahydrofolate + 0.000215957 Thiamine diphosphate + 0.245675 L-Threonine + 0.0550478 L-Tryptophan + 0.133541 L-Tyrosine + 0.0968419 Undecaprenyl-diphospho-N-acetylmuramoyl-(N-acetylglucosamine)-L-ala-D-glu-meso-2,6-diaminopimeloyl-D-ala-D-ala + 0.139553 UTP + 0.409798 L-Valine + 0.000330231 Zinc => 52.2462 ADP + 52.2462 H+ + 52.242 Phosphate + 0.749462 Diphosphate  (cytosol)

7. 3 hydroxyacyl CoA dehydratase  3 hydroxydodecanoyl CoA
   (S)-3-Hydroxydodecanoyl-CoA <=> H2O + Trans Dodec 2 enoyl CoA  (cytosol)

8. Glutathione peroxidase
   Oxidized glutathione + 2 H2O <=> 2 Reduced glutathione + Hydrogen peroxide  (extracellular space)
   Genes: WP_069378119.1

9. 3 hydroxyacyl CoA dehydrogenase  acetoacetyl CoA
   Acetoacetyl-CoA + H+ + NADH <=> NAD+ + S 3 Hydroxybutyryl CoA  (cytosol)
   Genes: WP_069378729.1 or WP_069382050.1

10. 3 hydroxyacyl CoA dehydratase  3 hydroxybutanoyl CoA
   S 3 Hydroxybutyryl CoA <=> Crotonoyl-CoA + H2O  (cytosol)

11. IMP cyclohydrolase, EC 3.5.4.10
   5-Formamido-1-(5-phospho-D-ribosyl)imidazole-4-carboxamide => H2O + IMP  (cytosol)
   Genes: WP_069379783.1

12. Acetohydroxy acid isomeroreductase, EC 1.1.1.86
   (S)-2-Acetolactate + H+ + NADPH => (R)-2,3-Dihydroxy-3-methylbutanoate + NADP+  (cytosol)
   Genes: WP_069379008.1

13. 3-ketoacyl-CoA thiolase, EC 2.3.1.9
   3-Oxohexanoyl-CoA + CoA => Acetyl-CoA + Butanoyl-CoA  (cytosol)
   Genes: WP_069380523.1

14. Hydroxymethylglutaryl CoA synthase (ir), EC 2.3.3.10
   Acetoacetyl-CoA + Acetyl-CoA + H2O => CoA + H+ + Hydroxymethylglutaryl CoA  (cytosol)

15. Phosphoglycerate kinase
   3-Phospho-D-glyceroyl phosphate + ADP <=> 3-Phospho-D-glycerate + ATP  (cytosol)
   Genes: WP_069379156.1

16. Phosphoglycerate mutase, EC 5.4.2.12
   3-Phospho-D-glycerate <=> D-Glycerate 2-phosphate  (cytosol)
   Genes: WP_069378129.1

17. Xylose isomerase, EC 5.3.1.5
   D-Fructose => D-Glucose  (cytosol)
   Genes: WP_069381076.1